A KEGG organism pathway
Organism: Gordonia hongkongensis (Prokaryotes > Bacteria > Actinomycetota > Gordonia)
Genes are placed on KEGG's reference pathway by orthology. The organism may not use every step.

Reactions
1D-myo-Inositol 3-phosphate => myo-Inositol. 1D-myo-Inositol 3-phosphate + H2O <=> myo-Inositol + Orthophosphate (R01187, EC 3.1.3.25). Catalysed by myo-inositol-1(or 4)-monophosphatase: MVF96_10965, MVF96_14635.
Inositol 1-phosphate => myo-Inositol. Inositol 1-phosphate + H2O <=> myo-Inositol + Orthophosphate (R01185, EC 3.1.3.25). Catalysed by myo-inositol-1(or 4)-monophosphatase: MVF96_10965, MVF96_14635.
3-Oxopropanoate => Acetyl-CoA. 3-Oxopropanoate + CoA + NAD+ <=> Acetyl-CoA + CO2 + NADH + H+ (R00705, EC 1.2.1.18, 1.2.1.27). Catalysed by malonate-semialdehyde dehydrogenase (acetylating) / methylmalonate-semialdehyde dehydrogenase: MVF96_19045.
3-Oxopropanoate => Acetyl-CoA. 3-Oxopropanoate + CoA + NADP+ <=> Acetyl-CoA + CO2 + NADPH + H+ (R00706, EC 1.2.1.18). Catalysed by malonate-semialdehyde dehydrogenase (acetylating) / methylmalonate-semialdehyde dehydrogenase: MVF96_19045.
Glycerone phosphate => D-Glyceraldehyde 3-phosphate. D-Glyceraldehyde 3-phosphate <=> Glycerone phosphate (R01015, EC 5.3.1.1). Catalysed by triosephosphate isomerase (TIM): tpiA (MVF96_11600).
1D-myo-Inositol 3-phosphate => 1-Phosphatidyl-1D-myo-inositol 3-phosphate. 1D-myo-Inositol 3-phosphate + CDP-diacylglycerol <=> 1-Phosphatidyl-1D-myo-inositol 3-phosphate + CMP (R13328, EC 2.7.8.-). Catalysed by phosphatidylinositol phosphate synthase: MVF96_11195.
myo-Inositol 4-phosphate => myo-Inositol. myo-Inositol 4-phosphate + H2O <=> myo-Inositol + Orthophosphate (R01186, EC 3.1.3.25). Catalysed by myo-inositol-1(or 4)-monophosphatase: MVF96_10965, MVF96_14635.
D-Glucose 6-phosphate <=> 1D-myo-Inositol 3-phosphate (R07324, EC 5.5.1.4). Catalysed by myo-inositol-1-phosphate synthase: MVF96_23105.

The pathway described above: Inositol phosphate metabolism - Gordonia hongkongensis
KEGG pathway ghn00562
Class: Metabolism > Carbohydrate metabolism
